Organism: Calamus simplicifolius
Source: MapMan bin assignment (PLAZA 5.0)

Genes assigned to this bin (7):
CALSI_Maker00018478 CALSI_Maker00021744 CALSI_Maker00026030 CALSI_Maker00036801 CALSI_Maker00036964 CALSI_Maker00040792 CALSI_Maker00042762

MapMan bin: RNA processing > ribonuclease activities > RNA-dependent RNase P complex > component RPP38/POP3
Identifier: 16.6.3.3
Parent bin: RNA processing > ribonuclease activities > RNA-dependent RNase P complex
